Organism: Pasteurella dagmatis ATCC 43325. Proteins placed by automatic annotation (unreviewed entries).

Sub-pathway: L-serine from 3-phospho-D-glycerate
Step 1 of 3: phosphoglycerate dehydrogenase (EC 1.1.1.95); 2-oxoglutarate reductase (EC 1.1.1.399). Genes: serA (HMPREF0621_0581, C9PNK7)
  (2R)-3-phosphoglycerate + NAD(+) = 3-phosphooxypyruvate + NADH + H(+) [RHEA:12641]
  (R)-2-hydroxyglutarate + NAD(+) = 2-oxoglutarate + NADH + H(+) [RHEA:49612]
Step 2 of 3: phosphoserine transaminase (EC 2.6.1.52). Genes: serC (HMPREF0621_1721, C9PRU7)
  O-phospho-L-serine + 2-oxoglutarate = 3-phosphooxypyruvate + L-glutamate [RHEA:14329]
  4-(phosphooxy)-L-threonine + 2-oxoglutarate = (R)-3-hydroxy-2-oxo-4-phosphooxybutanoate + L-glutamate [RHEA:16573]
Step 3 of 3: phosphoserine phosphatase (EC 3.1.3.3). Genes: serB (HMPREF0621_0554, C9PNI0)
  O-phospho-D-serine + H2O = D-serine + phosphate [RHEA:24873]
  O-phospho-L-serine + H2O = L-serine + phosphate [RHEA:21208]

Pathway: L-serine biosynthesis (amino-acid biosynthesis) in Pasteurella dagmatis ATCC 43325.
